GDP-L-fucose biosynthesis via de novo pathway in Petrotoga miotherma DSM 10691

Class: Nucleotide-sugar biosynthesis. Proteins placed by automatic annotation (unreviewed entries).

Sub-pathway: GDP-L-fucose from GDP-alpha-D-mannose
Step 2 of 2: GDP-L-fucose synthase (EC 1.1.1.271). Genes: fcl (X928_04905, A0A2K1PCL3)
  GDP-beta-L-fucose + NADP(+) = GDP-4-dehydro-alpha-D-rhamnose + NADPH + H(+) [RHEA:18885]
